A KEGG organism pathway
Organism: Chlorobaculum parvum (Prokaryotes > Bacteria > Chlorobiota > Chlorobaculum)
Projected from a reference pathway through KEGG orthologs, so not all of it need apply to this organism.

## Interactions and regulation (reference wiring, genes placed by orthology)
  Orthophosphate is linked to Cpar_0658 [phoR] (relation type not given).
  Cpar_0658 [phoR] activates Cpar_0657 [phoB] by phosphorylation.
  CAI-1 is linked to Cpar_0799 [cqsS] (relation type not given).

## Genes
  Cpar_0658: multi-sensor signal transduction histidine kinase [K07636; EC 2.7.13.3]
  Cpar_0657: two component transcriptional regulator, winged helix family [K07657]
  Cpar_0916: phosphate binding protein [K02040]
  Cpar_0918: phosphate binding protein [K02040]
  Cpar_1544: protease Do [K04771; EC 3.4.21.107]
  Cpar_1213: two component transcriptional regulator, winged helix family [K07665]
  Cpar_1968: two component transcriptional regulator, winged helix family [K07773]
  Cpar_0001: chromosomal replication initiator protein DnaA [K02313]
  Cpar_1472: Flp/Fap pilin component [K02651]
  Cpar_1471: Flp pilus assembly protein CpaB [K02279]
  Cpar_1470: type II and III secretion system protein [K02280]
  Cpar_1467: Flp pilus assembly protein ATPase CpaE-like protein [K02282]
  Cpar_1466: type II secretion system protein E [K02283; EC 7.4.2.8]
  Cpar_1465: type II secretion system protein [K12510]
  Cpar_1464: type II secretion system protein [K12511]
  Cpar_0089: nitrogen regulatory protein P-II [K04751]
  Cpar_0754: glutamine synthetase catalytic region [K01915; EC 6.3.1.2]
  Cpar_1615: transcriptional regulator, NifA subfamily, Fis Family [K02584]
  Cpar_1133: RNA polymerase, sigma 54 subunit, RpoN [K03092]
  Cpar_1297: hydrogenase (NiFe) small subunit HydA [K06282; EC 1.12.99.6]
  Cpar_1296: nickel-dependent hydrogenase large subunit [K06281; EC 1.12.99.6]
  Cpar_1295: Ni/Fe-hydrogenase, b-type cytochrome subunit [K03620]
  Cpar_0498: PAS/PAC sensor hybrid histidine kinase [K13587; EC 2.7.13.3]
  Cpar_0784: PAS/PAC sensor hybrid histidine kinase [K13587; EC 2.7.13.3]
  Cpar_0768: multi-sensor hybrid histidine kinase [K13587; EC 2.7.13.3]
  Cpar_0799: integral membrane sensor hybrid histidine kinase [K10916; EC 2.7.13.3, 3.1.3.-]
  Cpar_1657: cytochrome c oxidase subunit I [K00404; EC 7.1.1.9]
  Cpar_1658: cytochrome C oxidase mono-heme subunit/FixO [K00405]
  Cpar_1194: hypothetical protein [K00406]
  Cpar_1660: cytochrome c class I [K00406]
  Cpar_1668: cytochrome bd ubiquinol oxidase subunit I [K00425; EC 7.1.1.7]
  Cpar_1669: cytochrome d ubiquinol oxidase, subunit II [K00426; EC 7.1.1.7]
  Cpar_0809: outer membrane efflux protein [K12340]
  Cpar_0057: outer membrane efflux protein [K12340]
  Cpar_1500: outer membrane efflux protein [K12340]
  Cpar_0696: outer membrane efflux protein [K12340]
  Cpar_0390: protein tyrosine phosphatase [K25307; EC 3.1.3.48]

The pathway described above: Two-component system - Chlorobaculum parvum
KEGG pathway cpc02020
Class: Environmental Information Processing > Signal transduction
